KBase model GCF_000017945.1: Pantothenate and CoA biosynthesis
Organism: Ignicoccus hospitalis KIN4/I
12 reactions and 6 genes.
The model file names no subsystems; reactions are grouped by the subsystem or pathway that their identifiers have in BiGG, VMH, KEGG or MetaCyc, so a group may be only a fragment of its pathway.

reaction | equation | compartment | EC | gene rule | PMID
(R)-Pantoate:NADP+ 2-oxidoreductase | NADP + Pantoate <=> NADPH + H+ + 2-Dehydropantoate | cytosol | 1.1.1.169 | ilvC | -
5,10-Methylenetetrahydrofolate:3-methyl-2-oxobutanoate hydroxymethyltransferase | H2O + 3-Methyl-2-oxobutanoate + 5-10-Methylenetetrahydrofolate <=> Tetrahydrofolate + 2-Dehydropantoate | cytosol | 2.1.2.11 | panB | -
2,3-Dihydroxy-3-methylbutanoate:NADP+ oxidoreductase (isomerizing) | NADPH + H+ + ALCTT <=> NADP + 2,3-Dihydroxy-isovalerate | cytosol | 1.1.1.86 | ilvC | -
2,3-Dihydroxy-3-methylbutanoate hydro-lyase | 2,3-Dihydroxy-isovalerate => H2O + 3-Methyl-2-oxobutanoate | cytosol | 4.2.1.9 | ilvD | -
Pantothenate amidohydrolase | beta-Alanine + Pantoate => H2O + PAN | cytosol | 3.5.1.22 | - | -
ATP:pantothenate 4'-phosphotransferase | ATP + PAN <=> ADP + H+ + 4-phosphopantothenate | cytosol | 2.7.1.33 | IGNI_RS01640 | -
(R)-4'-Phosphopantothenate:L-cysteine ligase | CTP + L-Cysteine + 4-phosphopantothenate => PPi + CMP + 2 H+ + (R)-4'-Phosphopantothenoyl-L-cysteine | cytosol | 6.3.2.5 | coaBC | -
N-[(R)-4'-Phosphopantothenoyl]-L-cysteine carboxy-lyase | H+ + (R)-4'-Phosphopantothenoyl-L-cysteine => CO2 + Phosphopantetheine | cytosol | 4.1.1.36 | coaBC | -
[Acyl-carrier-protein] 4'-pantetheine-phosphohydrolase | 2 H+ + Phosphopantetheine + apo-ACP => H2O + ACP | cytosol | 3.1.4.14 | - | -
Dephospho-CoA nucleotidohydrolase | AMP + 2 H+ + Phosphopantetheine => H2O + Dephospho-CoA | cytosol | 3.6.1.9 | - | -
ATP:dephospho-CoA 3'-phosphotransferase | ATP + Dephospho-CoA => ADP + CoA + H+ | cytosol | 2.7.1.24 | IGNI_RS03950 | -
(R)-4'-Phosphopantothenate:L-cysteine ligase | ATP + L-Cysteine + 4-phosphopantothenate => PPi + AMP + 2 H+ + (R)-4'-Phosphopantothenoyl-L-cysteine | cytosol | 6.3.2.5, 6.3.2.51 | coaBC | -